One subsystem of EMBL GEMs Thorsellia anophelis DSM 18579, a genome-scale metabolic model of Thorsellia anophelis DSM 18579: 13 reactions and 14 genes.
The model file names no subsystems; reactions are grouped by the subsystem or pathway that their identifiers have in BiGG, VMH, KEGG or MetaCyc, so a group may be only a fragment of its pathway.

1. N-acetylglucosamine kinase, EC 2.7.1.59
   N-Acetyl-D-glucosamine + ATP => N-Acetyl-D-glucosamine 6-phosphate + ADP + H+  (cytosol)
   Genes: WP_093321700.1

2. L-alanyl-gamma-L-glutamate peptidase, EC 3.4.13.18
   L-alanine-L-glutamate + H2O => L-Alanine + L-Glutamate  (cytosol)
   Genes: WP_093319280.1

3. Murein D,D-endopeptidase (murein3px4p) (periplasm)
   H2O + Two disacharide linked murein units, tripeptide crosslinked tetrapeptide (A2pm->D-ala) (middle of chain) => Two linked disacharide tetrapeptide and tripeptide murein units (uncrosslinked, middle of chain)  (periplasm)
   Genes: WP_093317566.1 or WP_093319900.1 or WP_093321780.1

4. Murein lytic transglycosylase (murein4p3p) (periplasm)
   Two linked disacharide tetrapeptide and tripeptide murein units (uncrosslinked, middle of chain) => N-Acetyl-D-glucosamine(anhydrous)N-Acetylmuramyl-tripeptide + N-Acetyl-D-glucosamine(anhydrous)N-Acetylmuramyl-tetrapeptide  (periplasm)
   Genes: WP_093316783.1 or WP_093316814.1 or WP_093318385.1 or WP_093321298.1

5. N-Acetyl-D-glucosamine(anhydrous)N-Acetylmuramyl-tripeptide amidase (periplasm)
   N-Acetyl-D-glucosamine(anhydrous)N-Acetylmuramyl-tripeptide + H2O => L-alanine-D-glutamate-meso-2,6-diaminoheptanedioate + N-Acetyl-D-glucosamine(anhydrous)N-Acetylmuramic acid  (periplasm)
   Genes: WP_093318647.1

6. N-Acetyl-D-glucosamine(anhydrous)N-Acetylmuramyl-tetrapeptide amidase (periplasm)
   N-Acetyl-D-glucosamine(anhydrous)N-Acetylmuramyl-tetrapeptide + H2O => L-alanine-D-glutamate-meso-2,6-diaminoheptanedioate-D-alanine + N-Acetyl-D-glucosamine(anhydrous)N-Acetylmuramic acid  (periplasm)
   Genes: WP_093318647.1

7. Murein D,D-endopeptidase (murein5px4p) (periplasm)
   H2O + Two disacharide linked murein units, pentapeptide crosslinked tetrapeptide (A2pm->D-ala) (middle of chain) => Two linked disacharide pentapeptide and tetrapeptide murein units (uncrosslinked, middle of chain)  (periplasm)
   Genes: WP_093317566.1 or WP_093319900.1 or WP_093321780.1

8. Murein D,D-endopeptidase (murein4px4px4p) (periplasm)
   H2O + Three disacharide linked murein units (tetrapeptide crosslinked tetrapeptide (A2pm->D-ala) & tetrapeptide corsslinked tetrapeptide (A2pm->D-ala)) (middle of chain) => Three disacharide linked murein units (tetrapeptide crosslinked tetrapeptide (A2pm->D-ala), one uncrosslinked tetrapaptide) (middle of chain)  (periplasm)
   Genes: WP_093317566.1 or WP_093319900.1 or WP_093321780.1

9. Murein lytic transglycosylase (murein4px4p4p) (periplasm)
   Three disacharide linked murein units (tetrapeptide crosslinked tetrapeptide (A2pm->D-ala), one uncrosslinked tetrapaptide) (middle of chain) => N-Acetyl-D-glucosamine(anhydrous)N-Acetylmuramyl-tetrapeptide + Two disacharide linked murein units, tetrapeptide corsslinked tetrapeptide (A2pm->D-ala) (middle of chain)  (periplasm)
   Genes: WP_093316783.1 or WP_093316814.1 or WP_093318385.1 or WP_093321298.1

10. Murein D,D-endopeptidase (murein4px4p) (periplasm)
   H2O + Two disacharide linked murein units, tetrapeptide corsslinked tetrapeptide (A2pm->D-ala) (middle of chain) => Two linked disacharide tetrapeptide murein units (uncrosslinked, middle of chain)  (periplasm)
   Genes: WP_093317566.1 or WP_093319900.1 or WP_093321780.1

11. Murein lytic transglycosylase (murein4p4p) (periplasm)
   Two linked disacharide tetrapeptide murein units (uncrosslinked, middle of chain) => 2 N-Acetyl-D-glucosamine(anhydrous)N-Acetylmuramyl-tetrapeptide  (periplasm)
   Genes: WP_093316783.1 or WP_093316814.1 or WP_093318385.1 or WP_093321298.1

12. Murein L,D-endopeptidase (murein5px3p) (periplasm)
   H2O + Two disacharide linked murein units, pentapeptide corsslinked tripeptide (A2pm->A2pm) (middle of chain) => Two linked disacharide pentapeptide and tripeptide murein units (uncrosslinked, middle of chain)  (periplasm)
   Genes: WP_093317220.1 or WP_093319103.1 or WP_093321164.1 or WP_093321423.1

13. Murein lytic transglycosylase (murein3p3p) (periplasm)
   Two linked disacharide tripeptide murein units (uncrosslinked, middle of chain) => 2 N-Acetyl-D-glucosamine(anhydrous)N-Acetylmuramyl-tripeptide  (periplasm)
   Genes: WP_093316783.1 or WP_093316814.1 or WP_093318385.1 or WP_093321298.1

Genes: WP_093321700.1, WP_093318647.1, WP_093319280.1, WP_093317566.1, WP_093319900.1, WP_093321780.1, WP_093317220.1, WP_093319103.1, WP_093321164.1, WP_093321423.1, WP_093316783.1, WP_093316814.1, WP_093318385.1, WP_093321298.1

Subsystem: Murein Recycling